# RNA processing > pre-mRNA splicing > U1/U2/U4/U5-associated Sm accessory ribonucleoprotein complex > component Sm-D1

Organism: Tripterygium wilfordii
Source: MapMan bin assignment (PLAZA 5.0)

Genes assigned to this bin (3):
- TWI14G0594
- TWI23G1159
- TWI59G0904

Identifier: 16.2.2.2
Parent bin: RNA processing > pre-mRNA splicing > U1/U2/U4/U5-associated Sm accessory ribonucleoprotein complex
